Lipopolysaccharide biosynthesis in Xenorhabdus poinarii G6
Subsystem of KBase model GCF_000968175.1, a genome-scale metabolic model of Xenorhabdus poinarii G6. It holds 18 reactions and 14 genes.
The model file names no subsystems; reactions are grouped by the subsystem or pathway that their identifiers have in BiGG, VMH, KEGG or MetaCyc, so a group may be only a fragment of its pathway.

1. phosphoenolpyruvate:D-arabinose-5-phosphate C-(1-carboxyvinyl)transferase (phosphate-hydrolysing, 2-carboxy-2-oxoethyl-forming) (rxn02331_c0), EC 2.5.1.55, 4.1.2.16
   H2O + Phosphoenolpyruvate + D-Arabinose5-phosphate => Phosphate + 3-Deoxy-D-manno-octulosonate8-phosphate  (cytosol)
   Genes: XPG1_RS08500

2. 3-Deoxy-D-manno-octulosonate-8-phosphate 8-phosphohydrolase (rxn02404_c0), EC 3.1.3.45
   H2O + 3-Deoxy-D-manno-octulosonate8-phosphate => Phosphate + KDO  (cytosol)
   Genes: XPG1_RS14895

3. CTP:3-deoxy-D-manno-octulosonate cytidylyltransferase (rxn02405_c0), EC 2.7.7.38
   CTP + KDO => PPi + H+ + CMP-KDO  (cytosol)
   Genes: XPG1_RS09840

4. CMP-3-deoxy-D-manno-oct-2-ulosonate:(KDO)-lipid IVA 3-deoxy-D-manno-oct-2-ulosonate transferase (rxn03439_c0), EC 2.4.99.13
   CMP-KDO + KDO-lipid IV(A) <=> CMP + H+ + kdo2-lipid iva  (cytosol)
   Genes: XPG1_RS16550

5. Endotoxin Synthesis (lauroyl transferase) (rxn06865_c0), EC 2.3.1.-, 2.3.1.241
   kdo2-lipid iva + Dodecanoyl-ACP => Lauroyl-KDO2-lipid IV(A) + ACP  (cytosol)
   Genes: XPG1_RS08170 and XPG1_RS09470

6. Endotoxin Synthesis (myristoyl transferase) (rxn06848_c0), EC 2.3.1.-
   Lauroyl-KDO2-lipid IV(A) + Myristoyl-ACP => kdo2-lipid a + ACP  (cytosol)

7. CMP-3-deoxy-D-manno-oct-2-ulosonate:lipid IVA 3-deoxy-D-manno-oct-2-ulosonate transferase (rxn03182_c0), EC 2.4.99.12
   CMP-KDO + Lipid IV(A) <=> CMP + H+ + KDO-lipid IV(A)  (cytosol)
   Genes: XPG1_RS16550

8. (R)-3-Hydroxytetradecanoly-[acyl-carrier-protein]:UDP-N-acetyl-glucosamine 3-O-(3-hydroxytetradecanoyl)transferase (rxn06729_c0), EC 2.3.1.129
   UDP-N-acetylglucosamine + H+ + HMA => UDP-3-O-(beta-hydroxymyristoyl)-N-acetylglucosamine + ACP  (cytosol)
   Genes: XPG1_RS13310

9. UDP-3-O-[(3R)-3-hydroxymyristoyl]-N-acetylglucosamine amidohydrolase (rxn03146_c0), EC 3.5.1.108
   H2O + UDP-3-O-(beta-hydroxymyristoyl)-N-acetylglucosamine <=> Acetate + UDP-3-O-(beta-hydroxymyristoyl)-D-glucosamine  (cytosol)
   Genes: XPG1_RS03095

10. (3R)-3-hydroxymyristoyl-[acyl-carrier protein]:UDP-3-O-[(3R)-3-hydroxymyristoyl]-alpha-D-glucosamine N-acetyltransferase (rxn06723_c0), EC 2.3.1.191
   UDP-3-O-(beta-hydroxymyristoyl)-D-glucosamine + HMA => UDP-2,3-bis(3-hydroxytetradecanoyl)glucosamine + ACP  (cytosol)
   Genes: XPG1_RS13320

11. UDP-2,3-bis(3-hydroxytetradecanoyl)glucosamine:2,3-bis-(3-hydroxytetradecanoyl)-alpha-D-glucosaminyl-1-phosphate 2,3-bis(3-hydroxytetradecanoyl)-glucosaminyltransferase (rxn03159_c0), EC 2.4.1.182
   UDP-2,3-bis(3-hydroxytetradecanoyl)glucosamine + Lipid X <=> UDP + Lipid A disaccharide  (cytosol)
   Genes: XPG1_RS13305

12. ATP:2,3,2',3'-tetrakis(3-hydroxytetradecanoyl)-D-glucosaminyl-beta-D-1,6-glucosaminyl-alpha-phosphate 4-O'-phosphotransferase (rxn03181_c0), EC 2.7.1.130
   ATP + Lipid A disaccharide <=> ADP + H+ + Lipid IV(A)  (cytosol)
   Genes: XPG1_RS09850

13. UDP-2,3-bis[(3R)-3-hydroxymyristoyl]-alpha-D-glucosamine 2,3-bis[(3R)-3-hydroxymyristoyl]-beta-D-glucosaminyl 1-phosphate phosphohydrolase (rxn03130_c0), EC 3.6.1.54
   H2O + UDP-2,3-bis(3-hydroxytetradecanoyl)glucosamine => 2 H+ + UMP + Lipid X  (cytosol)
   Genes: XPG1_RS02495

14. D-glycero-beta-D-manno-heptose-7-phosphate aldose-ketose-isomerase (rxn03917_c0), EC 5.3.1.28
   Sedoheptulose7-phosphate => D-Glycero-D-manno-heptose7-phosphate  (cytosol)

15. ATP:D-glycero-beta-D-manno-heptose 7-phosphate 1-phosphotransferase (rxn03918_c0), EC 2.7.1.167
   ATP + D-Glycero-D-manno-heptose7-phosphate => ADP + H+ + D-Glycero-D-manno-heptose1-7-bisphosphate  (cytosol)

16. D-glycero-beta-D-manno-heptose 1,7-bisphosphate 7-phosphohydrolase (rxn03919_c0), EC 3.1.3.82
   H2O + D-Glycero-D-manno-heptose1-7-bisphosphate => Phosphate + D-Glycero-D-manno-heptose1-phosphate  (cytosol)
   Genes: XPG1_RS12560

17. ATP:D-glycero-beta-D-manno-heptose 1-phosphate adenylyltransferase (rxn03916_c0), EC 2.7.7.70
   ATP + D-Glycero-D-manno-heptose1-phosphate => PPi + ADP-D-glycero-D-manno-heptose  (cytosol)

18. ADP-D-glycero-D-manno-heptose 6-epimerase (rxn03511_c0), EC 5.1.3.20
   ADP-D-glycero-D-manno-heptose <=> ADP-L-glycero-D-manno-heptose  (cytosol)
   Genes: XPG1_RS16505